A KEGG organism pathway
Organism: Anopheles coustani (Eukaryotes > Animals > Insects > Diptera)
Projected from a reference pathway through KEGG orthologs, so not all of it need apply to this organism.
Only part of this genome's gene assignments is listed here.

Genes:
GlcT (131260527): ceramide glucosyltransferase [K00720; EC 2.4.1.80]
131272790: glucosylceramidase [K01201; EC 3.2.1.45]
Fur1 (131259718): furin [K01349; EC 3.4.21.75]
Pp2A-29B (131263142): serine/threonine-protein phosphatase 2A regulatory subunit A [K03456]
tws (131261321): serine/threonine-protein phosphatase 2A regulatory subunit B [K04354]
mts (131266684): serine/threonine-protein phosphatase 2A catalytic subunit [K04382; EC 3.1.3.16]
Kdsr (131272365): 3-dehydrosphinganine reductase [K04708; EC 1.1.1.102]
Col4a1 (131267764): collagen alpha-1(IV) chain [K06237]
LanA (131263014): laminin, alpha 3/5 [K06240]
131266307: elongation of very long chain fatty acids protein 1 [K10247; EC 2.3.1.199]
131263245: elongation of very long chain fatty acids protein AAEL008004-like [K10249; EC 2.3.1.199]
shot (131259492): dystonin [K10382]
131266851: serine/threonine-protein phosphatase 2A 56 kDa regulatory subunit gamma isoform-like isoform X1 [K11584]
131267088: non-lysosomal glucosylceramidase [K17108; EC 3.2.1.45]
Liprin-gamma (131262934): kazrin [K28344]

This pathway is Cornified envelope formation - Anopheles coustani.
KEGG pathway acos04382
Class: Organismal Systems > Development and regeneration
